MapMan bin: Vesicle trafficking > post-Golgi trafficking > vesicle tethering > HOPS/CORVET tethering complexes > CORVET-specific component VPS8
Species: Chenopodium quinoa
Database: MapMan bin assignment (PLAZA 5.0)
Identifier: 22.3.4.9.8
Parent bin: Vesicle trafficking > post-Golgi trafficking > vesicle tethering > HOPS/CORVET tethering complexes

Genes assigned to this bin (2):
- LOC110713983 (vacuolar protein sorting-associated protein 8 homolog)
- LOC110731652 (vacuolar protein sorting-associated protein 8 homolog)
